Urea degradation in Chroogloeocystis siderophila 5.2 s.c.1

Class: Nitrogen metabolism. Proteins placed by automatic annotation (unreviewed entries).

Sub-pathway: CO(2) and NH(3) from urea (urease route)
Step 1 of 1: urease (EC 3.5.1.5). Genes: ureB (NIES1031_13745, A0A1U7HPA3), ureA (NIES1031_13750, A0A1U7HPD6), ureC (NIES1031_04455, A0A1U7HY89)
  urea + 2 H2O + H(+) = hydrogencarbonate + 2 NH4(+) [RHEA:20557]
